# Protein biosynthesis > organelle machinery > mitochondrial ribosome > large ribosomal subunit proteome > component mtRPL20

Organism: Lupinus albus
Source: MapMan bin assignment (PLAZA 5.0)

Genes assigned to this bin (2):
- Lalb_Chr04g0249811
- Lalb_Chr10g0105771

Identifier: 17.7.1.1.19
Parent bin: Protein biosynthesis > organelle machinery > mitochondrial ribosome > large ribosomal subunit proteome
